# Lipid metabolism > phytosterol biosynthesis > phytosterol esterification > acyl-CoA:cholesterol acyltransferase

Organism: Cucumis sativus L.
Source: MapMan bin assignment (PLAZA 5.0)

Genes assigned to this bin (10):
- CsaV3_3G031860
- CsaV3_7G021110
- CsaV3_3G031870
- CsaV3_7G019910
- CsaV3_7G019890
- CsaV3_7G021090
- CsaV3_3G031820
- CsaV3_7G021160
- CsaV3_3G031850
- CsaV3_7G016120

Identifier: 5.5.4.2
Parent bin: Lipid metabolism > phytosterol biosynthesis > phytosterol esterification
